Pathway: Non-homologous end-joining - Actinoplanes ianthinogenes
KEGG pathway aih03450
Organism: Actinoplanes ianthinogenes (Prokaryotes > Bacteria > Actinomycetota > Actinoplanes)
Genes are placed on KEGG's reference pathway by orthology. The organism may not use every step.
Class: Genetic Information Processing > Replication and repair

Nonhomologous end joining (NHEJ) eliminates DNA double-strand breaks (DSBs) by direct ligation. NHEJ involves binding of the KU heterodimer to double-stranded DNA ends, recruitment of DNA-PKcs (MRX complex in yeast), processing of ends, and recruitment of the DNA ligase IV (LIG4)-XRCC4 complex, which brings about ligation. A recent study shows that bacteria accomplish NHEJ using just two proteins (Ku and DNA ligase), whereas eukaryotes require many factors. NHEJ repairs DSBs at all stages of the cell cycle, bringing about the ligation of two DNA DSBs without the need for sequence homology, and so is error-prone.

Genes:
  ku (Aiant_46070): non-homologous end joining protein Ku [K10979]
  Aiant_27250: ATP-dependent DNA ligase [K01971; EC 6.5.1.1]
  Aiant_46050: hypothetical protein [K01971; EC 6.5.1.1]
  Aiant_46060: ATP-dependent DNA ligase [K01971; EC 6.5.1.1]
  lig_2 (Aiant_53190): ATP-dependent DNA ligase [K01971; EC 6.5.1.1]
  Aiant_82070: ATP-dependent DNA ligase [K01971; EC 6.5.1.1]
